One subsystem of Path2Models BMID000000141074, a genome-scale metabolic model of Ornithorhynchus anatinus: 2 reactions and 1 gene.
The model assigns no subsystems; reactions are grouped by the KEGG pathway of their KEGG reaction, so a group may be only a fragment of its pathway. Arrows are two-way because the pipeline did not curate directions.

1. 4-carboxymethylenebut-2-en-4-olide lactonohydrolase, EC 3.1.1.45
   H2O + 2,5-dichloro-trans-dienelactone <-> H(+) + 2,5-dichloro-4-oxohex-2-enedioate(2-)  (intracellular)
   Genes: CMBL

2. R05511, EC 3.1.1.45
   H2O + cis-2-chloro-4-carboxylatomethylenebut-2-en-1,4-olide <-> H(+) + 2-chloromaleylacetate  (intracellular)
   Genes: CMBL

Subsystem: Chlorocyclohexane and chlorobenzene degradation